Menaquinone biosynthesis in Bombilactobacillus bombi

Class: Quinol/quinone metabolism. Proteins placed by automatic annotation (unreviewed entries).

Member: o-succinylbenzoate--CoA ligase (EC 6.2.1.26). Genes: menE (DS831_01750, A0A3R6WBI4)
  2-succinylbenzoate + ATP + CoA = 2-succinylbenzoyl-CoA + AMP + diphosphate [RHEA:17009]
Member: 2-succinyl-5-enolpyruvyl-6-hydroxy-3-cyclohexene-1-carboxylic-acid synthase (EC 2.2.1.9). Genes: menD (DS831_03085, A0A417ZJY7)
  isochorismate + 2-oxoglutarate + H(+) = 5-enolpyruvoyl-6-hydroxy-2-succinyl-cyclohex-3-ene-1-carboxylate + CO2 [RHEA:25593]
Member: 2-succinyl-6-hydroxy-2,4-cyclohexadiene-1-carboxylate synthase (EC 4.2.99.20). Genes: menH (DS831_03080, A0A3R6V0E3)
  5-enolpyruvoyl-6-hydroxy-2-succinyl-cyclohex-3-ene-1-carboxylate = (1R,6R)-6-hydroxy-2-succinyl-cyclohexa-2,4-diene-1-carboxylate + pyruvate [RHEA:25597]
Member: 1,4-dihydroxy-2-naphthoyl-CoA synthase (EC 4.1.3.36). Genes: menB (DS831_01745, A0A3R6VBA6)
  2-succinylbenzoyl-CoA + H(+) = 1,4-dihydroxy-2-naphthoyl-CoA + H2O [RHEA:26562]
Other members. Genes: menC (DS831_03075, A0A3R6YUA5), DS831_02680 (A0A417ZKA2)
